One subsystem of Gut microbiome atlas model msp_0322, a genome-scale metabolic model of unclassified Ruminococcus (metagenomic species pangenome msp_0322): 18 reactions.
The model file names no subsystems; reactions are grouped by the subsystem or pathway that their identifiers have in BiGG, VMH, KEGG or MetaCyc, so a group may be only a fragment of its pathway.

reaction | equation | compartment | EC | gene rule | PMID
Hexosaminidase | H2O + Chitobiose → 2 N-Acetyl-D-glucosamine | cytosol | 3.2.1.52 | - | -
ATP:D-glucosamine phosphotransferase | ATP + GLUM → ADP + D-Glucosamine phosphate | cytosol | 2.7.1.1, 2.7.1.8 | - | -
D-Glucosamine-6-phosphate ketol-isomerase(deaminating) | H2O + D-Glucosamine phosphate ⇌ NH3 + D-fructose-6-phosphate | cytosol | 3.5.99.6 | - | -
D-Glucosamine 1-phosphate 1,6-phosphomutase | D-Glucosamine1-phosphate ⇌ D-Glucosamine phosphate | cytosol | 5.4.2.10, 5.4.2.2 | - | -
CDPglucose 4,6-hydro-lyase | CDP-glucose → H2O + CDP-4-dehydro-6-deoxy-D-glucose | cytosol | 4.2.1.45 | - | -
Acetyl-CoA:D-glucosamine-1-phosphate N-acetyltransferase | Acetyl-CoA + D-Glucosamine1-phosphate → CoA + H+ + N-Acetyl-D-glucosamine1-phosphate | cytosol | 2.3.1.157, 2.3.1.4 | - | -
UTP:N-acetyl-alpha-D-glucosamine-1-phosphate uridylyltransferase | UTP + N-Acetyl-D-glucosamine1-phosphate ⇌ PPi + UDP-N-acetylglucosamine | cytosol | 2.7.7.23 | - | -
UDP-N-acetyl-D-glucosamine 2-epimerase | UDP-N-acetylglucosamine ⇌ UDP-N-acetyl-D-mannosamine | cytosol | 5.1.3.14 | - | -
rxn01953 | H2O + UDP-N-acetyl-D-mannosamine → UDP + N-Acetyl-D-mannosamine | cytosol | 3.1.4.-, 5.1.3.14 | - | -
N-Acetylneuraminate pyruvate-lyase (pyruvate-phosphorylating) | H2O + Phosphoenolpyruvate + N-Acetyl-D-mannosamine → Phosphate + H+ + Neu5Ac | cytosol | 2.5.1.56, 4.1.3.19 | - | -
N-Acetylneuraminate pyruvate-lyase | Neu5Ac ⇌ Pyruvate + N-Acetyl-D-mannosamine | cytosol | 4.1.3.3 | - | -
Phosphoenolpyruvate:UDP-N-acetyl-D-glucosamine | UDP-N-acetylglucosamine + Phosphoenolpyruvate ⇌ Phosphate + H+ + UDP-N-acetylglucosamine enolpyruvate | cytosol | 2.5.1.7 | - | -
UDP-N-acetylmuramate:NADP+ oxidoreductase | NADH + H+ + UDP-N-acetylglucosamine enolpyruvate → NAD + UDP-MurNAc | cytosol | 1.1.1.158 | - | -
UDP-N-acetylmuramate:NADP+ oxidoreductase | NADPH + H+ + UDP-N-acetylglucosamine enolpyruvate → NADP + UDP-MurNAc | cytosol | 1.1.1.158 | - | -
N-acetylmuramate 6-phosphate hydrolase | H2O + MurNAc 6-phosphate → D-Lactate + N-Acetyl-D-glucosamine 6-phosphate | cytosol | 4.2.1.126 | - | -
N-Acetyl-D-glucosamine-6-phosphate amidohydrolase | H2O + N-Acetyl-D-glucosamine 6-phosphate → Acetate + D-Glucosamine phosphate | cytosol | 3.5.1.25 | - | -
N-Acetyl-D-glucosamine 6-phosphate 2-epimerase | N-Acetyl-D-glucosamine 6-phosphate ⇌ N-Acetylmannosamine 6-phosphate | cytosol | 5.1.3.9 | - | -
N-Acetylneuraminate 9-phosphate pyruvate-lyase | H2O + Phosphoenolpyruvate + N-Acetylmannosamine 6-phosphate → Phosphate + H+ + N-Acetylneuraminate 9-phosphate | cytosol | 2.5.1.56, 2.5.1.57 | - | -

Subsystem: Amino sugar and nucleotide sugar metabolism